LPS lipid A biosynthesis in Photobacterium indicum

Class: Bacterial outer membrane biogenesis. Proteins placed by automatic annotation (unreviewed entries).

Member: glucosamine-1-phosphate N-acetyltransferase (EC 2.3.1.157); UDP-N-acetylglucosamine diphosphorylase (EC 2.7.7.23). Genes: glmU (C9J47_23955, A0A2T3L2B1)
  alpha-D-glucosamine 1-phosphate + acetyl-CoA = N-acetyl-alpha-D-glucosamine 1-phosphate + CoA + H(+) [RHEA:13725]
  N-acetyl-alpha-D-glucosamine 1-phosphate + UTP + H(+) = UDP-N-acetyl-alpha-D-glucosamine + diphosphate [RHEA:13509]
Member: UDP-3-O-(3-hydroxymyristoyl)glucosamine N-acyltransferase (EC 2.3.1.191). Genes: lpxD (C9J47_25410, A0A2T3L1L4)
  a UDP-3-O-[(3R)-3-hydroxyacyl]-alpha-D-glucosamine + a (3R)-hydroxyacyl-[ACP] = a UDP-2-N,3-O-bis[(3R)-3-hydroxyacyl]-alpha-D-glucosamine + holo-[ACP] + H(+) [RHEA:53836]
Member: lipid-A-disaccharide synthase (EC 2.4.1.182). Genes: lpxB (C9J47_25395, A0A2T3L1L2)
  a lipid X + a UDP-2-N,3-O-bis[(3R)-3-hydroxyacyl]-alpha-D-glucosamine = a lipid A disaccharide + UDP + H(+) [RHEA:67828]
